One subsystem of 16bestgem Saccharina latissima FEMALE, a genome-scale metabolic model of Saccharina latissima: 3 reactions and 13 genes.

1. Cytidine aminohydrolase
   H+ + H2O + cytidine -> uridine + ammonium  (cytosol)
   Genes: (S_latissima_F_contig594_13718_1) or (S_latissima_F_contig452_11963_1)

2. uridine kinase
   uridine + ATP -> H+ + UMP + ADP  (cytosol)
   Genes: (S_latissima_F_contig11_812_1) or (S_latissima_F_contig440_11779_1) or (S_latissima_F_contig321_9740_1 and S_latissima_F_contig321_9739_1) or (S_latissima_F_contig331_9960_1) or (S_latissima_F_contig694_14744_1) or (S_latissima_F_contig2196_6732_1) or (S_latissima_F_contig504_12655_1) or (S_latissima_F_contig4074_11255_1) or (S_latissima_F_contig440_11779_1 and S_latissima_F_contig318_9668_1) or (S_latissima_F_contig677_14570_1)

3. uridine kinase
   cytidine + ATP -> CMP + ADP + H+  (cytosol)
   Genes: (S_latissima_F_contig440_11779_1 and S_latissima_F_contig318_9668_1) or (S_latissima_F_contig694_14744_1) or (S_latissima_F_contig2196_6732_1) or (S_latissima_F_contig321_9740_1 and S_latissima_F_contig321_9739_1) or (S_latissima_F_contig331_9960_1) or (S_latissima_F_contig504_12655_1) or (S_latissima_F_contig440_11779_1) or (S_latissima_F_contig11_812_1) or (S_latissima_F_contig4074_11255_1) or (S_latissima_F_contig677_14570_1)

Genes: S_latissima_F_contig594_13718_1, S_latissima_F_contig452_11963_1, S_latissima_F_contig440_11779_1, S_latissima_F_contig318_9668_1, S_latissima_F_contig694_14744_1, S_latissima_F_contig2196_6732_1, S_latissima_F_contig321_9740_1, S_latissima_F_contig321_9739_1, S_latissima_F_contig331_9960_1, S_latissima_F_contig504_12655_1, S_latissima_F_contig11_812_1, S_latissima_F_contig4074_11255_1, S_latissima_F_contig677_14570_1

Subsystem: pyrimidine ribonucleosides salvage I